L-lysine biosynthesis via DAP pathway in Leptospira kirschneri str. 200802841

Class: Amino-acid biosynthesis. Proteins placed by automatic annotation (unreviewed entries).

Sub-pathway: (S)-tetrahydrodipicolinate from L-aspartate
Step 1 of 4: aspartate kinase (EC 2.7.2.4). Genes: LEP1GSC131_0267 (A0A828Y9H4)
  L-aspartate + ATP = 4-phospho-L-aspartate + ADP [RHEA:23776]
Step 2 of 4: aspartate-semialdehyde dehydrogenase (EC 1.2.1.11). Genes: asd (LEP1GSC131_3074, A0A828YB17)
  L-aspartate 4-semialdehyde + phosphate + NADP(+) = 4-phospho-L-aspartate + NADPH + H(+) [RHEA:24284]
Step 3 of 4: 4-hydroxy-tetrahydrodipicolinate synthase (EC 4.3.3.7). Genes: dapA (LEP1GSC131_1545, A0A828Y7B2)
  L-aspartate 4-semialdehyde + pyruvate = (2S,4S)-4-hydroxy-2,3,4,5-tetrahydrodipicolinate + H2O + H(+) [RHEA:34171]
Step 4 of 4: 4-hydroxy-tetrahydrodipicolinate reductase (EC 1.17.1.8). Genes: dapB (LEP1GSC131_1544, A0A828Y9L4)
  (S)-2,3,4,5-tetrahydrodipicolinate + NADP(+) + H2O = (2S,4S)-4-hydroxy-2,3,4,5-tetrahydrodipicolinate + NADPH + H(+) [RHEA:35331]
  (S)-2,3,4,5-tetrahydrodipicolinate + NAD(+) + H2O = (2S,4S)-4-hydroxy-2,3,4,5-tetrahydrodipicolinate + NADH + H(+) [RHEA:35323]

Sub-pathway: LL-2,6-diaminopimelate from (S)-tetrahydrodipicolinate (aminotransferase route)
Step 1 of 1: LL-diaminopimelate aminotransferase (EC 2.6.1.83). Genes: dapL (LEP1GSC131_1705, A0A828XYV7)
  (2S,6S)-2,6-diaminopimelate + 2-oxoglutarate = (S)-2,3,4,5-tetrahydrodipicolinate + L-glutamate + H2O + H(+) [RHEA:23988]

Sub-pathway: DL-2,6-diaminopimelate from LL-2,6-diaminopimelate
Step 1 of 1: diaminopimelate epimerase (EC 5.1.1.7). Genes: dapF (LEP1GSC131_3884, A0A828YAL3)
  (2S,6S)-2,6-diaminopimelate = meso-2,6-diaminopimelate [RHEA:15393]
